One subsystem of AGORA2 Massilibacterium senegalense DSM 100455, a genome-scale metabolic model of Massilibacterium senegalense DSM 100455, version 2.01: 9 reactions and 13 genes.
Reactions are grouped by the subsystem they have in other AGORA2 strains.

- D-Fructose 6-phosphate + L-glutamine => D-Glucosamine 6-phosphate + L-glutamate in the cytoplasm. Glutamine-Fructose-6-Phosphate Transaminase (EC 2.6.1.16), encoded by BN1372_RS03245 or BN1372_RS03240.
- N-Acetyl-D-glucosamine 1-phosphate + proton + UTP => Diphosphate + UDP-N-acetyl-alpha-D-glucosamine(2-) in the cytoplasm. UDP-N-Acetylglucosamine Diphosphorylase (EC 2.7.7.23), encoded by BN1372_RS14195 and BN1372_RS14195.
- UDP-N-acetyl-alpha-D-glucosamine(2-) <=> UDP-N-acetyl-D-mannosamine in the cytoplasm. UDP-N-acetylglucosamine 2-epimerase (EC 5.1.3.14), encoded by BN1372_RS06280.
- UDP-N-acetyl-D-mannosamine + Undecaprenyl diphospho N-acetyl-glucosamine <=> N-Acetyl-beta-D-mannosaminyl-1,4-N-acetyl-D- glucosaminyldiphosphoundecaprenol + proton + UDP in the cytoplasm. beta-1,4-N-acetylmannosaminyltransferase (EC 2.4.1.187), encoded by BN1372_RS12490.
- Water + UDP-N-acetyl-alpha-D-glucosamine(2-) <=> N-acetyl-D-mannosamine + proton + UDP in the cytoplasm. UDP-N-acetyl-D-glucosamine 2-epimerase (Hydrolysis) (EC 3.2.1.183, 5.1.3.14, 5.1.3.7), encoded by BN1372_RS06280 or BN1372_RS12380.
- N-acetyl-D-mannosamine + Water + Phosphoenolpyruvate => N-acetylneuraminate + hydrogenphosphate in the cytoplasm. N-acetylneuraminate synthase (EC 2.5.1.56, 4.1.3.19), encoded by BN1372_RS12110 or BN1372_RS12385.
- N-acetylneuraminate + CTP => CMP-N-acetyl-beta-neuraminate(2-) + Diphosphate in the cytoplasm. CMP Sialic Acid Synthase (EC 2.7.7.43), encoded by BN1372_RS12100 or BN1372_RS12375.
- (R)-3-Hydroxytetradecanoyl-[acyl-carrier protein] + UDP-N-acetyl-alpha-D-glucosamine(2-) <=> acyl carrier protein + UDP-3-O-(3-hydroxytetradecanoyl)-N-acetylglucosamine in the cytoplasm. UDP-N-acetylglucosamine acyltransferase (EC 2.3.1.129), encoded by BN1372_RS05380.
- Phosphoenolpyruvate + UDP-N-acetyl-alpha-D-glucosamine(2-) <=> hydrogenphosphate + UDP-N-acetyl-3-O-(1-carboxyvinyl)-D-glucosamine in the cytoplasm. UDP-N-acetylglucosamine 1-carboxyvinyltransferase (EC 2.5.1.7), encoded by BN1372_RS12850 or BN1372_RS12560.

Genes: BN1372_RS12110, BN1372_RS12385, BN1372_RS12100, BN1372_RS12375, BN1372_RS03245, BN1372_RS03240, BN1372_RS12490, BN1372_RS06280, BN1372_RS12380, BN1372_RS05380, BN1372_RS12850, BN1372_RS12560, BN1372_RS14195

Subsystem: Aminosugar metabolism